One subsystem of Gut microbiome atlas model msp_0604, a genome-scale metabolic model of Dorea sp. CAG:105 (metagenomic species pangenome msp_0604): 155 reactions.
The model file names no subsystems; reactions are grouped by the subsystem or pathway that their identifiers have in BiGG, VMH, KEGG or MetaCyc, so a group may be only a fragment of its pathway.

- Cl- [boundary] <-> Cl- [cytosol]. t_Cl, no gene assigned.
- Sulfate [boundary] <-> Sulfate [cytosol]. t_Sulfate, no gene assigned.
- Cu2+ [boundary] <-> Cu2+ [cytosol]. t_Cu2+, no gene assigned.
- Mg [boundary] <-> Mg [cytosol]. t_Mg, no gene assigned.
- Ca2+ [boundary] <-> Ca2+ [cytosol]. t_Ca2+, no gene assigned.
- NH3 [boundary] <-> NH3 [cytosol]. t_NH3, no gene assigned.
- H2O [boundary] <-> H2O [cytosol]. t_H2O, no gene assigned.
- Biomass [boundary] <-> Biomass [cytosol]. t_Biomass, no gene assigned.
- Butyrate [boundary] <-> Butyrate [cytosol]. t_Butyrate, no gene assigned.
- D-Lactate [boundary] <-> D-Lactate [cytosol]. t_D-Lactate, no gene assigned.
- Ethanol [boundary] <-> Ethanol [cytosol]. t_Ethanol, no gene assigned.
- Formate [boundary] <-> Formate [cytosol]. t_Formate, no gene assigned.
- H2 [boundary] <-> H2 [cytosol]. t_H2, no gene assigned.
- L-Lactate [boundary] <-> L-Lactate [cytosol]. t_L-Lactate, no gene assigned.
- Nitrite [boundary] <-> Nitrite [cytosol]. t_Nitrite, no gene assigned.
- Phosphate [boundary] <-> Phosphate [cytosol]. t_Phosphate, no gene assigned.
- Propionate [boundary] <-> Propionate [cytosol]. t_Propionate, no gene assigned.
- O2 [boundary] <-> O2 [cytosol]. t_O2, no gene assigned.
- D-Glucose [boundary] <-> D-Glucose [cytosol]. t_D-Glucose, no gene assigned.
- CO2 [boundary] <-> CO2 [cytosol]. t_CO2, no gene assigned.
- Acetate [boundary] <-> Acetate [cytosol]. t_Acetate, no gene assigned.
- Succinate [boundary] <-> Succinate [cytosol]. t_Succinate, no gene assigned.
- H2S [boundary] <-> H2S [cytosol]. t_H2S, no gene assigned.
- Fe2+ [boundary] <-> Fe2+ [cytosol]. t_Fe2, no gene assigned.
- fe3 [boundary] <-> fe3 [cytosol]. t_fe3, no gene assigned.
- Acetaldehyde [boundary] <-> Acetaldehyde [cytosol]. t_Acetaldehyde, no gene assigned.
- Adenosine [boundary] <-> Adenosine [cytosol]. t_Adenosine, no gene assigned.
- AMP [boundary] <-> AMP [cytosol]. t_AMP, no gene assigned.
- Amylotriose [boundary] <-> Amylotriose [cytosol]. t_Amylotriose, no gene assigned.
- BIOT [boundary] <-> BIOT [cytosol]. t_BIOT, no gene assigned.
- Choline [boundary] <-> Choline [cytosol]. t_Choline, no gene assigned.
- Cytidine [boundary] <-> Cytidine [cytosol]. t_Cytidine, no gene assigned.
- Cytosine [boundary] <-> Cytosine [cytosol]. t_Cytosine, no gene assigned.
- D-Alanine [boundary] <-> D-Alanine [cytosol]. t_DAlanine, no gene assigned.
- Deoxyadenosine [boundary] <-> Deoxyadenosine [cytosol]. t_Deoxyadenosine, no gene assigned.
- Deoxycytidine [boundary] <-> Deoxycytidine [cytosol]. t_Deoxycytidine, no gene assigned.
- Deoxyguanosine [boundary] <-> Deoxyguanosine [cytosol]. t_Deoxyguanosine, no gene assigned.
- Deoxyinosine [boundary] <-> Deoxyinosine [cytosol]. t_Deoxyinosine, no gene assigned.
- Deoxyuridine [boundary] <-> Deoxyuridine [cytosol]. t_Deoxyuridine, no gene assigned.
- D-Ribose [boundary] <-> D-Ribose [cytosol]. t_DRibose, no gene assigned.
- D-Serine [boundary] <-> D-Serine [cytosol]. t_DSerine, no gene assigned.
- Glycerol [boundary] <-> Glycerol [cytosol]. t_Glycerol, no gene assigned.
- GSH [boundary] <-> GSH [cytosol]. t_GSH, no gene assigned.
- Guanine [boundary] <-> Guanine [cytosol]. t_Guanine, no gene assigned.
- H2S2O3 [boundary] <-> H2S2O3 [cytosol]. t_H2S2O3, no gene assigned.
- Heme [boundary] <-> Heme [cytosol]. t_Heme, no gene assigned.
- Homocysteine [boundary] <-> Homocysteine [cytosol]. t_Homocysteine, no gene assigned.
- HYXN [boundary] <-> HYXN [cytosol]. t_HYXN, no gene assigned.
- Inosine [boundary] <-> Inosine [cytosol]. t_Inosine, no gene assigned.
- LACT [boundary] <-> LACT [cytosol]. t_LACT, no gene assigned.
- L-Alanine [boundary] <-> L-Alanine [cytosol]. t_LAlanine, no gene assigned.
- L-Arginine [boundary] <-> L-Arginine [cytosol]. t_LArginine, no gene assigned.
- L-Asparagine [boundary] <-> L-Asparagine [cytosol]. t_LAsparagine, no gene assigned.
- L-Aspartate [boundary] <-> L-Aspartate [cytosol]. t_LAspartate, no gene assigned.
- L-Cysteine [boundary] <-> L-Cysteine [cytosol]. t_LCysteine, no gene assigned.
- L-Glutamate [boundary] <-> L-Glutamate [cytosol]. t_LGlutamate, no gene assigned.
- L-Glutamine [boundary] <-> L-Glutamine [cytosol]. t_LGlutamine, no gene assigned.
- L-Histidine [boundary] <-> L-Histidine [cytosol]. t_LHistidine, no gene assigned.
- L-Inositol [boundary] <-> L-Inositol [cytosol]. t_LInositol, no gene assigned.
- L-Isoleucine [boundary] <-> L-Isoleucine [cytosol]. t_LIsoleucine, no gene assigned.
- L-Leucine [boundary] <-> L-Leucine [cytosol]. t_LLeucine, no gene assigned.
- L-Lysine [boundary] <-> L-Lysine [cytosol]. t_LLysine, no gene assigned.
- L-Methionine [boundary] <-> L-Methionine [cytosol]. t_LMethionine, no gene assigned.
- L-Phenylalanine [boundary] <-> L-Phenylalanine [cytosol]. t_LPhenylalanine, no gene assigned.
- L-Threonine [boundary] <-> L-Threonine [cytosol]. t_LThreonine, no gene assigned.
- L-Tryptophan [boundary] <-> L-Tryptophan [cytosol]. t_LTryptophan, no gene assigned.
- L-Tyrosine [boundary] <-> L-Tyrosine [cytosol]. t_LTyrosine, no gene assigned.
- L-Valine [boundary] <-> L-Valine [cytosol]. t_LValine, no gene assigned.
- Maltose [boundary] <-> Maltose [cytosol]. t_Maltose, no gene assigned.
- Niacin [boundary] <-> Niacin [cytosol]. t_Niacin, no gene assigned.
- Ornithine [boundary] <-> Ornithine [cytosol]. t_Ornithine, no gene assigned.
- PPi [boundary] <-> PPi [cytosol]. t_PPi, no gene assigned.
- Pyridoxol [boundary] <-> Pyridoxol [cytosol]. t_Pyridoxol, no gene assigned.
- XAN [boundary] <-> XAN [cytosol]. t_XAN, no gene assigned.
- 1,3-Propanediol [boundary] <-> 1,3-Propanediol [cytosol]. t_1,3Propanediol, no gene assigned.
- 5'-Deoxyadenosine [boundary] <-> 5'-Deoxyadenosine [cytosol]. t_5Deoxyadenosine, no gene assigned.
- Acetoacetate [boundary] <-> Acetoacetate [cytosol]. t_Acetoacetate, no gene assigned.
- BET [boundary] <-> BET [cytosol]. t_BET, no gene assigned.
- Calomide [boundary] <-> Calomide [cytosol]. t_Calomide, no gene assigned.
- Cbl [boundary] <-> Cbl [cytosol]. t_Cbl, no gene assigned.
- Citrate [boundary] <-> Citrate [cytosol]. t_Citrate, no gene assigned.
- Cys-Gly [boundary] <-> Cys-Gly [cytosol]. t_CysGly, no gene assigned.
- Glycine [boundary] <-> Glycine [cytosol]. t_Glycine, no gene assigned.
- Glycolaldehyde [boundary] <-> Glycolaldehyde [cytosol]. t_Glycolaldehyde, no gene assigned.
- L-Proline [boundary] <-> L-Proline [cytosol]. t_LProline, no gene assigned.
- Maltohexaose [boundary] <-> Maltohexaose [cytosol]. t_Maltohexaose, no gene assigned.
- Methanol [boundary] <-> Methanol [cytosol]. t_Methanol, no gene assigned.
- N-Acetyl-D-glucosamine [boundary] <-> N-Acetyl-D-glucosamine [cytosol]. t_NAcetylDglucosamine, no gene assigned.
- PM [boundary] <-> PM [cytosol]. t_PM, no gene assigned.
- Putrescine [boundary] <-> Putrescine [cytosol]. t_Putrescine, no gene assigned.
- Pyridoxal [boundary] <-> Pyridoxal [cytosol]. t_Pyridoxal, no gene assigned.
- Riboflavin [boundary] <-> Riboflavin [cytosol]. t_Riboflavin, no gene assigned.
- Salicin [boundary] <-> Salicin [cytosol]. t_Salicin, no gene assigned.
- Sorbitol [boundary] <-> Sorbitol [cytosol]. t_Sorbitol, no gene assigned.
- Spermidine [boundary] <-> Spermidine [cytosol]. t_Spermidine, no gene assigned.
- Sucrose [boundary] <-> Sucrose [cytosol]. t_Sucrose, no gene assigned.
- Thiamin [boundary] <-> Thiamin [cytosol]. t_Thiamin, no gene assigned.
- Thyminose [boundary] <-> Thyminose [cytosol]. t_Thyminose, no gene assigned.
- TRHL [boundary] <-> TRHL [cytosol]. t_TRHL, no gene assigned.
- Uracil [boundary] <-> Uracil [cytosol]. t_Uracil, no gene assigned.
- Uridine [boundary] <-> Uridine [cytosol]. t_Uridine, no gene assigned.
- Ursin [boundary] <-> Ursin [cytosol]. t_Ursin, no gene assigned.
- Mn2+ [boundary] <-> Mn2+ [cytosol]. t_Mn2+, no gene assigned.
- Fumarate [boundary] <-> Fumarate [cytosol]. t_Fumarate, no gene assigned.
- Adenine [boundary] <-> Adenine [cytosol]. t_Adenine, no gene assigned.
- Nicotinamide [boundary] <-> Nicotinamide [cytosol]. t_Nicotinamide, no gene assigned.
- Co2+ [boundary] <-> Co2+ [cytosol]. t_Co2+, no gene assigned.
- D-Glutamate [boundary] <-> D-Glutamate [cytosol]. t_D-Glutamate, no gene assigned.
- Chorismate [boundary] <-> Chorismate [cytosol]. t_Chorismate, no gene assigned.
- Folate [boundary] <-> Folate [cytosol]. t_Folate, no gene assigned.
- N-Acetyl-D-mannosamine [boundary] <-> N-Acetyl-D-mannosamine [cytosol]. t_N-Acetyl-D-mannosamine, no gene assigned.
- Siroheme [boundary] <-> Siroheme [cytosol]. t_Siroheme, no gene assigned.
- Menaquinone 7 [boundary] <-> Menaquinone 7 [cytosol]. t_Menaquinone 7, no gene assigned.
- NADH [cytosol] + 5 H+ [cytosol] + Menaquinone 7 [cytosol] -> NAD [cytosol] + mql7 [cytosol] + 4 H+ [extracellularC]. NADH dehydrogenase (menaquinone-7 & 4 protons) (EC 1.6.5.3), no gene assigned.
- NADH [cytosol] + 3 H+ [cytosol] + Menaquinone 7 [cytosol] -> NAD [cytosol] + mql7 [cytosol] + 2 H+ [extracellularC]. NADH dehydrogenase (Menaquinone 7 & 2 protons), no gene assigned.
- 2-Demethylmenaquinone 8 [boundary] <-> 2-Demethylmenaquinone 8 [cytosol]. t_2-Demethylmenaquinone 8, no gene assigned.
- NADH [cytosol] + 2-Demethylmenaquinone 8 [cytosol] + H+ [extracellularC] -> NAD [cytosol] + 2-Demethylmenaquinol 8 [cytosol]. NADH dehydrogenase (demethylmenaquinone-8 & 3 protons) (periplasm) (EC 1.6.5.3), no gene assigned.
- NADH [cytosol] + 3.8 H+ [cytosol] + 2-Demethylmenaquinone 8 [cytosol] -> NAD [cytosol] + 2-Demethylmenaquinol 8 [cytosol] + 2.8 H+ [extracellularC]. NADH dehydrogenase (demethylmenaquinone-8 & 2.8 protons) (EC 1.6.5.3), no gene assigned.
- Menaquinone 8 [boundary] <-> Menaquinone 8 [cytosol]. t_Menaquinone 8, no gene assigned.
- NADH [cytosol] + 4 H+ [cytosol] + Menaquinone 8 [cytosol] -> NAD [cytosol] + Menaquinol 8 [cytosol] + 3 H+ [extracellularC]. NADH dehydrogenase (menaquinone-8 & 3 protons) (periplasm) (EC 1.6.5.3), no gene assigned.
- NADH [cytosol] + 3 H+ [cytosol] + Menaquinone 8 [cytosol] -> NAD [cytosol] + Menaquinol 8 [cytosol] + 2 H+ [extracellularC]. NADH dehydrogenase (menaquinone-8 & 2 protons) (EC 1.6.5.3), no gene assigned.
- Ubiquinone-8 [boundary] <-> Ubiquinone-8 [cytosol]. t_Ubiquinone-8, no gene assigned.
- 2-Oxobutyrate [boundary] <-> 2-Oxobutyrate [cytosol]. t_2-Oxobutyrate, no gene assigned.
- 3MOP [boundary] <-> 3MOP [cytosol]. t_3MOP, no gene assigned.
- ABEE [boundary] <-> ABEE [cytosol]. t_ABEE, no gene assigned.
- Glycerol-3-phosphate [boundary] <-> Glycerol-3-phosphate [cytosol]. t_Glycerol-3-phosphate, no gene assigned.
- H+ [boundary] <-> H+ [cytosol]. t_H+, no gene assigned.
- indol [boundary] <-> indol [cytosol]. t_indol, no gene assigned.
- Nicotinamide ribonucleotide [boundary] <-> Nicotinamide ribonucleotide [cytosol]. t_Nicotinamide ribonucleotide, no gene assigned.
- PAN [boundary] <-> PAN [cytosol]. t_PAN, no gene assigned.
- Pyridoxal phosphate [boundary] <-> Pyridoxal phosphate [cytosol]. t_Pyridoxal phosphate, no gene assigned.
- Zn2+ [boundary] <-> Zn2+ [cytosol]. t_Zn2+, no gene assigned.
- 1,2-Diacyl-sn-glycerol dioctadecanoyl [boundary] <-> 1,2-Diacyl-sn-glycerol dioctadecanoyl [cytosol]. t_1,2-Diacyl-sn-glycerol dioctadecanoyl, no gene assigned.
- meso-2,6-Diaminopimelate [boundary] <-> meso-2,6-Diaminopimelate [cytosol]. t_meso-2,6-Diaminopimelate, no gene assigned.
- L-Serine [boundary] <-> L-Serine [cytosol]. t_L-Serine, no gene assigned.
- D-Fructose [boundary] <-> D-Fructose [cytosol]. t_D-Fructose, no gene assigned.
- D-Mannose [boundary] <-> D-Mannose [cytosol]. t_D-Mannose, no gene assigned.
- Oxalate [boundary] <-> Oxalate [cytosol]. t_Oxalate, no gene assigned.
- beta D-Galactose [boundary] <-> beta D-Galactose [cytosol]. t_beta D-Galactose, no gene assigned.
- L-Fucose [boundary] <-> L-Fucose [cytosol]. t_L-Fucose, no gene assigned.
- Starch [boundary] <-> Starch [cytosol]. t_Starch, no gene assigned.
- octanoate [boundary] <-> octanoate [cytosol]. t_octanoate, no gene assigned.
- Melibiose [boundary] <-> Melibiose [cytosol]. t_Melibiose, no gene assigned.
- Linolenate [boundary] <-> Linolenate [cytosol]. t_Linolenate, no gene assigned.
- Amylose [boundary] <-> Amylose [cytosol]. t_Amylose, no gene assigned.
- Linoleate [boundary] <-> Linoleate [cytosol]. t_Linoleate, no gene assigned.
- Melitose [boundary] <-> Melitose [cytosol]. t_Raffinose_Melitose, no gene assigned.
- Isovaleric acid [boundary] <-> Isovaleric acid [cytosol]. t_Isovaleric_acid, no gene assigned.
- H2O2 [boundary] <-> H2O2 [cytosol]. t_H2O2, no gene assigned.
- NADH [cytosol] + 4 H+ [cytosol] + Ubiquinone-8 [cytosol] -> NAD [cytosol] + Ubiquinol-8 [cytosol] + 3 H+ [extracellularC]. NADH dehydrogenase (ubiquinone-8 & 3 protons) (periplasm) (EC 1.6.5.3), no gene assigned.
- QH2 [cytosol] -> Q [cytosol] + 2 H+ [extracellularC]. NADH:ubiquinone oxidoreductase (EC 1.6.5.3, 1.6.99.3), no gene assigned.
- NADH [cytosol] + 5 H+ [cytosol] + Ubiquinone-8 [cytosol] -> NAD [cytosol] + Ubiquinol-8 [cytosol] + 4 H+ [extracellularC]. NADH dehydrogenase (ubiquinone-8 & 4 protons) (EC 1.6.5.3), no gene assigned.
- NADH [cytosol] + 5 H+ [cytosol] + methylmenaquinone 7 [cytosol] -> NAD [cytosol] + methymenaquinol 7 [cytosol] + 4 H+ [extracellularC]. NADH dehydrogenase (methylmenaquinone-7 & 4 protons) (EC 1.6.5.3), no gene assigned.
- NADH [cytosol] + 4.5 H+ [cytosol] + Ubiquinone-8 [cytosol] -> NAD [cytosol] + Ubiquinol-8 [cytosol] + 3.5 H+ [extracellularC]. NADH dehydrogenase (ubiquinone-8 & 3.5 protons) (EC 1.6.5.3), no gene assigned.
- Sulfite [boundary] <-> Sulfite [cytosol]. t_Sulfite, no gene assigned.

Subsystem: Transport